MapMan bin: Protein homeostasis > ubiquitin-proteasome system > ubiquitin-fold protein deconjugation > RUB deconjugation > COP9 signalosome complex > component CSN6
Species: Marchantia polymorpha
Database: MapMan bin assignment (PLAZA 5.0)
Identifier: 19.2.3.3.1.6
Parent bin: Protein homeostasis > ubiquitin-proteasome system > ubiquitin-fold protein deconjugation > RUB deconjugation > COP9 signalosome complex

Genes assigned to this bin (1):
- Mapoly0151s0043
